S-adenosyl-L-methionine biosynthesis in Aspergillus homomorphus CBS 101889

Class: Amino-acid biosynthesis. Proteins placed by automatic annotation (unreviewed entries).

Sub-pathway: S-adenosyl-L-methionine from L-methionine
Step 1 of 1: methionine adenosyltransferase (EC 2.5.1.6). Genes: BO97DRAFT_346870 (A0A395HUE6)
  L-methionine + ATP + H2O = S-adenosyl-L-methionine + phosphate + diphosphate [RHEA:21080]

Not placed at a step:
Other members. Genes: BO97DRAFT_408840 (A0A395HK91)
